Clusters of the STRING functional association network
Organism: Aspergillus nidulans FGSC A4

Mixed, incl. Lysin motif, and Chitin-binding: ANIA_07734, ANIA_10104, ANIA_04361, sconB, ANIA_08749, ANIA_07847, ANIA_07613, ANIA_05218, ANIA_05076, ANIA_00543, ANIA_00542, ANIA_00517
Mixed, incl. Alcohol acetyltransferase, and Nuclear SCF ubiquitin ligase complex: ANIA_07734, ANIA_04361, sconB, ANIA_08749, ANIA_05218
Glycosaminoglycan degradation, and Glycoside hydrolase family 18, catalytic domain: ANIA_05814, ANIA_00299, chiB, ANIA_01502, chiA, ANIA_08053, ANIA_07886, ANIA_05454, ANIA_05077, ANIA_03306, ANIA_02870, ANIA_02424, ANIA_01416, ANIA_00541
Glycosaminoglycan degradation: ANIA_01502, ANIA_05077, ANIA_02870, ANIA_02424, ANIA_01416
Mixed, incl. Ecp2 effector protein, and RHOJ GTPase cycle: ANIA_05814, ANIA_00299, ANIA_08053, ANIA_03306, ANIA_00541
Mixed, incl. AAA domain, and GDSL-like Lipase/Acylhydrolase: ANIA_03294, ANIA_01930, ANIA_07288, ANIA_05320, ANIA_03860
Mixed, incl. Nuclear-transcribed mRNA catabolic process, no-go decay, and Fusarinine C esterase SidJ: ANIA_08334, ANIA_06793, ANIA_05308, ANIA_01943, ANIA_01932
Mixed, incl. Outer kinetochore, and Gamma-tubulin complex: ANIA_05873, ANIA_10498, ANIA_03710, ANIA_04612, ANIA_02768, ANIA_02686, ANIA_02176, ANIA_10285, ANIA_11344, ANIA_01398, ANIA_03034, mipA, ANIA_08719, ANIA_08120, ANIA_05927, ANIA_04995, ANIA_04994, ANIA_04961, ANIA_04867, ANIA_04613, ANIA_04433, AN1361, ANIA_01351, ANIA_01026, ANIA_01005, ANIA_00427, ANIA_00362, ANIA_00143, ANIA_00048
Gamma-tubulin complex, and Pentatricopeptide repeat: ANIA_05873, ANIA_10498, ANIA_02176, ANIA_10285, mipA, ANIA_08120, ANIA_05927, ANIA_04995, ANIA_04994, ANIA_04867, ANIA_04433, AN1361, ANIA_01351, ANIA_01005, ANIA_00427, ANIA_00048
Gamma-tubulin complex, and Pentatricopeptide repeat: ANIA_05873, ANIA_10498, ANIA_02176, mipA, ANIA_08120, ANIA_04995, ANIA_04994, ANIA_04867, AN1361, ANIA_01351, ANIA_01005
Gamma-tubulin complex component protein: ANIA_05873, ANIA_02176, mipA, ANIA_08120, ANIA_04867, ANIA_01005
DASH complex, and acyl-CoA dehydrogenase activity: ANIA_03710, ANIA_04612, ANIA_02768, ANIA_02686, ANIA_11344, ANIA_01398, ANIA_08719, ANIA_04961, ANIA_01026, ANIA_00143
DASH complex: ANIA_03710, ANIA_04612, ANIA_01398, ANIA_01026, ANIA_00143
Mixed, incl. SAGA-type complex, and Fusaric acid resistance protein-like: ANIA_10735, ANIA_05993, ANIA_10763, ANIA_03621, ANIA_03711, ANIA_08863, ANIA_10953, ANIA_10954, ANIA_07172, ANIA_03262, ANIA_03042, ANIA_03024, ANIA_10249, ANIA_01532, ANIA_10216, ANIA_10292, ANIA_00857, ANIA_10181, ubp16, ANIA_09272, ANIA_08775, ANIA_08602, ANIA_08512, ANIA_08382, ANIA_08223, ANIA_07809, ANIA_07749, ANIA_07640, ANIA_07517, ANIA_07327, ANIA_07291, ANIA_06913, ANIA_06426, ANIA_05481, ANIA_05292, ANIA_05290, ANIA_05033, ANIA_04902, ANIA_04894, ANIA_04670, ANIA_04480, ANIA_04438, ANIA_04002, ANIA_03489, ANIA_03053, ANIA_03032, ANIA_02937, ANIA_02928, ANIA_02267, ANIA_02164, ANIA_01828, ANIA_01827, ANIA_01641, ANIA_01079, ANIA_00992, ANIA_00976, ANIA_00719, ANIA_00668, ANIA_00440
Mixed, incl. SAGA-type complex, and Fusaric acid resistance protein-like: ANIA_10735, ANIA_10763, ANIA_03621, ANIA_03711, ANIA_10953, ANIA_10954, ANIA_07172, ANIA_03262, ANIA_03042, ANIA_03024, ANIA_10249, ANIA_10292, ANIA_00857, ANIA_10181, ubp16, ANIA_09272, ANIA_08775, ANIA_08602, ANIA_08512, ANIA_08382, ANIA_08223, ANIA_07809, ANIA_07640, ANIA_07517, ANIA_06913, ANIA_05292, ANIA_05033, ANIA_04902, ANIA_04894, ANIA_04670, ANIA_04438, ANIA_04002, ANIA_03489, ANIA_03053, ANIA_03032, ANIA_02928, ANIA_02267, ANIA_01641, ANIA_01079, ANIA_00992, ANIA_00976, ANIA_00719, ANIA_00668, ANIA_00440
Mixed, incl. SAGA-type complex, and Fusaric acid resistance protein-like: ANIA_10735, ANIA_10763, ANIA_03621, ANIA_03711, ANIA_10953, ANIA_10954, ANIA_07172, ANIA_03262, ANIA_03042, ANIA_03024, ANIA_10249, ANIA_10292, ANIA_00857, ANIA_10181, ubp16, ANIA_09272, ANIA_08775, ANIA_08602, ANIA_08512, ANIA_08382, ANIA_07809, ANIA_07640, ANIA_06913, ANIA_05292, ANIA_05033, ANIA_04902, ANIA_04894, ANIA_04670, ANIA_03489, ANIA_03032, ANIA_02928, ANIA_02267, ANIA_01641, ANIA_01079, ANIA_00976, ANIA_00719, ANIA_00668, ANIA_00440
Mixed, incl. SAGA-type complex, and Fusaric acid resistance protein-like: ANIA_10735, ANIA_10763, ANIA_03621, ANIA_03711, ANIA_10953, ANIA_10954, ANIA_07172, ANIA_03024, ANIA_10249, ANIA_10292, ANIA_00857, ANIA_10181, ubp16, ANIA_09272, ANIA_08602, ANIA_08512, ANIA_07809, ANIA_07640, ANIA_06913, ANIA_05033, ANIA_04902, ANIA_04894, ANIA_04670, ANIA_03489, ANIA_03032, ANIA_02928, ANIA_02267, ANIA_01641, ANIA_01079, ANIA_00976, ANIA_00719, ANIA_00668, ANIA_00440
SAGA-type complex, and Fusaric acid resistance protein-like: ANIA_10763, ANIA_03621, ANIA_03711, ANIA_10953, ANIA_10954, ANIA_07172, ANIA_03024, ANIA_10249, ANIA_10292, ANIA_00857, ANIA_10181, ubp16, ANIA_09272, ANIA_08602, ANIA_08512, ANIA_07809, ANIA_06913, ANIA_04894, ANIA_04670, ANIA_03489, ANIA_03032, ANIA_02267, ANIA_01079, ANIA_00976, ANIA_00719, ANIA_00668, ANIA_00440
SAGA-type complex, and Fusaric acid resistance protein-like: ANIA_10763, ANIA_03621, ANIA_03711, ANIA_10953, ANIA_10954, ANIA_07172, ANIA_10249, ANIA_10292, ANIA_00857, ANIA_10181, ubp16, ANIA_08512, ANIA_06913, ANIA_04894, ANIA_04670, ANIA_03489, ANIA_02267, ANIA_00976, ANIA_00719, ANIA_00668, ANIA_00440
SAGA-type complex: ANIA_10763, ANIA_03621, ANIA_03711, ANIA_10953, ANIA_10954, ANIA_00857, ANIA_10181, ANIA_08512, ANIA_06913, ANIA_04894, ANIA_04670, ANIA_02267, ANIA_00976, ANIA_00719, ANIA_00668, ANIA_00440
SAGA complex: ANIA_10763, ANIA_03621, ANIA_03711, ANIA_10953, ANIA_08512, ANIA_04894, ANIA_04670, ANIA_00976, ANIA_00719, ANIA_00668, ANIA_00440
SAGA complex: ANIA_10763, ANIA_10953, ANIA_04894, ANIA_00719, ANIA_00668, ANIA_00440
Collagen chain trimerization, and Assembly of collagen fibrils and other multimeric structures: ANIA_05993, ANIA_08863, ANIA_10216, ANIA_04480, ANIA_02937, ANIA_02164, ANIA_01827
Spherulation-specific family 4, and Glycosyl transferases group 1: ANIA_02953, ANIA_02952, ANIA_08369, ANIA_08368, ANIA_08367, ANIA_02955, ANIA_02954
MAPK targets/ Nuclear events mediated by MAP kinases, and Condensed chromosome, centromeric region: ANIA_05876, ANIA_06849, ANIA_05657, ANIA_03187, ANIA_02911, ANIA_02876, ANIA_00960, ANIA_08643, ANIA_08591, ANIA_08456, ANIA_08302, ANIA_08263, ANIA_08221, ANIA_07868, ANIA_07163, ANIA_06601, ANIA_05843, ANIA_05556, ANIA_05399, ANIA_05221, ANIA_04996, ANIA_04360, ANIA_04252, ANIA_03675, ANIA_03505, ANIA_03271, ANIA_02205, ANIA_00996, ANIA_00519, ANIA_00283, ANIA_00276
Mixed, incl. MIS12/MIND type complex, and Centromeric DNA binding: ANIA_03187, ANIA_00960, ANIA_08263, ANIA_07163, ANIA_06601, ANIA_05843, ANIA_05556, ANIA_05399, ANIA_05221, ANIA_04996, ANIA_04360, ANIA_02205, ANIA_00996, ANIA_00519, ANIA_00283, ANIA_00276
MIS12/MIND type complex, and Nuclear MIS12/MIND complex subunit PMF1/Nnf1: ANIA_03187, ANIA_00960, ANIA_08263, ANIA_05221, ANIA_04996, ANIA_00276
Mixed, incl. Kinetochore assembly, and Establishment of mitotic sister chromatid cohesion: ANIA_06601, ANIA_05843, ANIA_04360, ANIA_00996, ANIA_00283
Mixed, incl. Ribosomal L28e/Mak16, and Ribosomal protein L10: ANIA_06500, ANIA_06083, ANIA_08705, ANIA_02301, ANIA_02734
MAPK targets/ Nuclear events mediated by MAP kinases: ANIA_06849, ANIA_05657, ANIA_02911, ANIA_02876, ANIA_08643, ANIA_08591, ANIA_08302, ANIA_08221, ANIA_03675, ANIA_03271
Activation of the AP-1 family of transcription factors: ANIA_06849, ANIA_02911, ANIA_08643, ANIA_03675, ANIA_03271
Mixed, incl. Protein dimerization activity, and Iron transport: ANIA_06492, ANIA_11174, ANIA_10381, ANIA_03096, ANIA_10209, ANIA_01011, ANIA_08251, ANIA_07545, sreA, sidA, areA, ANIA_09057, ANIA_08817, nmrA, ANIA_07727, ANIA_06948, ANIA_04529, ANIA_04034, ANIA_03342, ANIA_02392, ANIA_02366, ANIA_02307, ANIA_01233, ANIA_01010, ANIA_00404, ANIA_00153, ANIA_00014, mirB, mirC, mirA
Mixed, incl. CCAAT-binding factor complex, and Iron transport: ANIA_06492, ANIA_08251, ANIA_07545, sreA, sidA, ANIA_04034, ANIA_03342, ANIA_02307, ANIA_00404, mirB, mirC, mirA
Iron transport, and Transcription factor GATA: sreA, sidA, ANIA_00404, mirB, mirC, mirA
CCAAT-binding factor complex, and Positive regulation of transcription from RNA polymerase II promoter in response to stress: ANIA_06492, ANIA_08251, ANIA_07545, ANIA_04034, ANIA_02307
Mixed, incl. Nuclear Receptor transcription pathway, and Protein-arginine omega-N asymmetric methyltransferase activity: ANIA_11174, ANIA_03096, ANIA_10209, ANIA_01011, ANIA_09057, ANIA_06948, ANIA_04529, ANIA_01233, ANIA_01010, ANIA_00153, ANIA_00014
Mixed, incl. Protein-arginine omega-N asymmetric methyltransferase activity, and IgE binding: ANIA_11174, ANIA_03096, ANIA_10209, ANIA_06948, ANIA_04529, ANIA_00014
Mixed, incl. Sporulation, and Zinc finger, GATA-type: medA, ANIA_08129, flbB, lreA, laeA, ANIA_01251, velB, veA, flbC, lreB, flbD, nsdD, tmpA, fphA, ANIA_04521, brlA, abaA, wetA, rodA, stuA, fluG, dewA, ANIA_06998, ANIA_06803, ANIA_06281, ANIA_06049, ANIA_05003, efg1, ANIA_04263, ANIA_03310, ANIA_02145, velC, vosA, ANIA_01862, flbE, ANIA_00186
Mixed, incl. Sporulation, and Zinc finger, GATA-type: medA, ANIA_08129, flbB, lreA, laeA, velB, veA, flbC, lreB, flbD, nsdD, fphA, brlA, abaA, wetA, rodA, stuA, fluG, dewA, ANIA_06281, efg1, ANIA_04263, ANIA_03310, ANIA_02145, velC, vosA, ANIA_01862, flbE, ANIA_00186
Mixed, incl. Sporulation, and Zinc finger, GATA-type: ANIA_08129, flbB, lreA, laeA, velB, veA, flbC, lreB, flbD, nsdD, fphA, brlA, abaA, wetA, rodA, stuA, fluG, dewA, efg1, ANIA_04263, velC, vosA, ANIA_01862, flbE
